L-arginine degradation via AST pathway in Stakelama pacifica

Class: Amino-acid degradation. Proteins placed by automatic annotation (unreviewed entries).

Sub-pathway: L-glutamate and succinate from L-arginine
Step 2 of 5: N-succinylarginine dihydrolase (EC 3.5.3.23). Genes: astB (EV664_10166, A0A4R6FZB9)
  N(2)-succinyl-L-arginine + 2 H2O + 2 H(+) = N(2)-succinyl-L-ornithine + 2 NH4(+) + CO2 [RHEA:19533]
